Glyoxylate cycle in Hymenobacter roseosalivarius DSM 11622

Class: Carbohydrate metabolism. Proteins placed by automatic annotation (unreviewed entries).

Sub-pathway: (S)-malate from isocitrate
Step 2 of 2: malate synthase (EC 2.3.3.9). Genes: SAMN00120144_0374 (A0A1W1VVI2)
  glyoxylate + acetyl-CoA + H2O = (S)-malate + CoA + H(+) [RHEA:18181]
